MapMan bin: Photosynthesis > photorespiration > glycine decarboxylase complex > lipoamide-containing component H-protein
Species: Phyllostachys edulis
Database: MapMan bin assignment (PLAZA 5.0)
Identifier: 1.3.4.4
Parent bin: Photosynthesis > photorespiration > glycine decarboxylase complex

Genes assigned to this bin (4):
PH02Gene30119, PH02Gene21389, PH02Gene10394, PH02Gene09112
